Urea degradation in Mycolicibacterium madagascariense

Class: Nitrogen metabolism. Proteins placed by automatic annotation (unreviewed entries).

Sub-pathway: CO(2) and NH(3) from urea (urease route)
Step 1 of 1: urease (EC 3.5.1.5). Genes: ureA (MMAD_30410, A0A7I7XHR2), ureC (MMAD_30390, A0A7I7XHU1), ureB (MMAD_30400, A0A7I7XI33)
  urea + 2 H2O + H(+) = hydrogencarbonate + 2 NH4(+) [RHEA:20557]
